One subsystem of ecModel_batch_curated (Yeast-Species-GEMs, ec_Tetrapisispora_blattae_GEM), a genome-scale metabolic model of Henningerozyma blattae: 475 reactions and 198 genes (part 2 of 3).

172. phosphoglucomutase, EC 5.4.2.2
   D-glucose 6-phosphate → D-glucose 1-phosphate  (cytoplasm)
   Genes: I2H014_TETBL or I2H8U6_TETBL

173. phosphoglucomutase (reversible), EC 5.4.2.2
   D-glucose 1-phosphate → D-glucose 6-phosphate  (cytoplasm)
   Genes: I2H014_TETBL or I2H8U6_TETBL

174. glucose-6-phosphate isomerase (No1)
   D-glucose 6-phosphate + 2.7778e-07 prot_I2H8E4 → D-fructose 6-phosphate  (cytoplasm)
   Genes: I2H8E4_TETBL

175. mannose-6-phosphate isomerase (reversible) (No1)
   D-fructose 6-phosphate + 1.9701e-06 prot_I2H4C0 → D-mannose 6-phosphate  (cytoplasm)
   Genes: I2H4C0_TETBL

176. mannose-6-phosphate isomerase (No1)
   D-mannose 6-phosphate + 1.3889e-05 prot_I2H4C0 → D-fructose 6-phosphate  (cytoplasm)
   Genes: I2H4C0_TETBL

177. transaldolase (reversible) (No1)
   D-erythrose 4-phosphate + D-fructose 6-phosphate + 1.213e-05 prot_I2GWX7 → glyceraldehyde 3-phosphate + sedoheptulose 7-phosphate  (cytoplasm)
   Genes: I2GWX7_TETBL

178. fructose-bisphosphate aldolase (reversible) (No1)
   dihydroxyacetone phosphate + glyceraldehyde 3-phosphate + 0.13889 prot_I2H850 → D-fructose 1,6-bisphosphate  (cytoplasm)
   Genes: I2H850_TETBL

179. fructose-bisphosphate aldolase (No1)
   D-fructose 1,6-bisphosphate + 4.3066e-06 prot_I2H850 → dihydroxyacetone phosphate + glyceraldehyde 3-phosphate  (cytoplasm)
   Genes: I2H850_TETBL

180. triose-phosphate isomerase (No1)
   dihydroxyacetone phosphate + 5.5556e-07 prot_I2H910 → glyceraldehyde 3-phosphate  (cytoplasm)
   Genes: I2H910_TETBL

181. transketolase 1 (reversible) (No1)
   glyceraldehyde 3-phosphate + sedoheptulose 7-phosphate + 2.851e-06 prot_I2H7T3 → D-xylulose 5-phosphate + ribose-5-phosphate  (cytoplasm)
   Genes: I2H7T3_TETBL

182. transketolase 1 (No1)
   D-xylulose 5-phosphate + ribose-5-phosphate + 2.851e-06 prot_I2H7T3 → glyceraldehyde 3-phosphate + sedoheptulose 7-phosphate  (cytoplasm)
   Genes: I2H7T3_TETBL

183. transketolase 2 (reversible) (No1)
   D-fructose 6-phosphate + glyceraldehyde 3-phosphate + 2.851e-06 prot_I2H7T3 → D-erythrose 4-phosphate + D-xylulose 5-phosphate  (cytoplasm)
   Genes: I2H7T3_TETBL

184. sedoheptulose 1,7-bisphosphate D-glyceraldehyde-3-phosphate-lyase (reversible) (No1)
   D-erythrose 4-phosphate + dihydroxyacetone phosphate + 0.13889 prot_I2H850 → sedoheptulose 1,7-bisphosphate  (cytoplasm)
   Genes: I2H850_TETBL

185. sedoheptulose bisphosphatase, EC 3.1.3.37
   sedoheptulose 1,7-bisphosphate → phosphate + sedoheptulose 7-phosphate  (cytoplasm)
   Genes: I2GZD7_TETBL

186. phosphofructokinase (s7p) (arm)
   ATP + sedoheptulose 7-phosphate → pmet_r_0887  (cytoplasm)
   Genes: I2GZ51_TETBL or I2H6V8_TETBL

187. phosphofructokinase (s7p) (No1)
   7.7809e-07 prot_I2GZ51 + pmet_r_0887 → ADP + H+ + sedoheptulose 1,7-bisphosphate  (cytoplasm)
   Genes: I2GZ51_TETBL

188. sedoheptulose 1,7-bisphosphate D-glyceraldehyde-3-phosphate-lyase (No1)
   sedoheptulose 1,7-bisphosphate + 0.092593 prot_I2H850 → D-erythrose 4-phosphate + dihydroxyacetone phosphate  (cytoplasm)
   Genes: I2H850_TETBL

189. D-fructose 1-phosphate D-glyceraldehyde-3-phosphate-lyase (reversible) (No1)
   D-glyceraldehyde + dihydroxyacetone phosphate + 0.13889 prot_I2H850 → D-fructose 1-phosphate  (cytoplasm)
   Genes: I2H850_TETBL

190. D-fructose 1-phosphate D-glyceraldehyde-3-phosphate-lyase (No1)
   D-fructose 1-phosphate + 4.5687e-05 prot_I2H850 → D-glyceraldehyde + dihydroxyacetone phosphate  (cytoplasm)
   Genes: I2H850_TETBL

191. phosphofructokinase (s7p) (No2)
   7.7809e-07 prot_I2H6V8 + pmet_r_0887 → ADP + H+ + sedoheptulose 1,7-bisphosphate  (cytoplasm)
   Genes: I2H6V8_TETBL

192. ribulose 5-phosphate 3-epimerase (reversible) (No1)
   D-xylulose 5-phosphate + 2.1368e-07 prot_I2GZP2 → D-ribulose 5-phosphate  (cytoplasm)
   Genes: I2GZP2_TETBL

193. ribulose 5-phosphate 3-epimerase (No1)
   D-ribulose 5-phosphate + 2.1368e-07 prot_I2GZP2 → D-xylulose 5-phosphate  (cytoplasm)
   Genes: I2GZP2_TETBL

194. triose-phosphate isomerase (reversible) (No1)
   glyceraldehyde 3-phosphate + 1.6633e-08 prot_I2H910 → dihydroxyacetone phosphate  (cytoplasm)
   Genes: I2H910_TETBL

195. phosphopentomutase (reversible), EC 5.4.2.2, 5.4.2.7
   ribose-5-phosphate → alpha-D-ribose 1-phosphate(2-)  (cytoplasm)
   Genes: I2H014_TETBL or I2H8U6_TETBL or I2GYG4_TETBL

196. phosphopentomutase, EC 5.4.2.2, 5.4.2.7
   alpha-D-ribose 1-phosphate(2-) → ribose-5-phosphate  (cytoplasm)
   Genes: I2H014_TETBL or I2H8U6_TETBL or I2GYG4_TETBL

197. ribose-5-phosphate isomerase (reversible), EC 5.3.1.6
   ribose-5-phosphate → D-ribulose 5-phosphate  (cytoplasm)
   Genes: I2GXY8_TETBL or I2GY20_TETBL

198. phosphomannomutase (reversible) (No1)
   D-mannose 6-phosphate + 2.775e-05 prot_I2H2Y6 → D-mannose 1-phosphate  (cytoplasm)
   Genes: I2H2Y6_TETBL

199. phosphomannomutase (No1)
   D-mannose 1-phosphate + 6.3131e-05 prot_I2H2Y6 → D-mannose 6-phosphate  (cytoplasm)
   Genes: I2H2Y6_TETBL

200. UTP-glucose-1-phosphate uridylyltransferase (arm)
   D-glucose 1-phosphate + H+ + UTP → pmet_r_1084  (cytoplasm)
   Genes: I2H8W1_TETBL or I2H722_TETBL

201. UTP-glucose-1-phosphate uridylyltransferase (No1)
   pmet_r_1084 + 6.9444e-06 prot_I2H8W1 → diphosphate + UDP-D-glucose  (cytoplasm)
   Genes: I2H8W1_TETBL

202. UDPglucose 4-epimerase, EC 5.1.3.2, 5.1.3.3
   UDP-D-glucose → UDP-D-galactose  (cytoplasm)
   Genes: I2H8Y0_TETBL

203. UDPglucose 4-epimerase (reversible), EC 5.1.3.2, 5.1.3.3
   UDP-D-galactose → UDP-D-glucose  (cytoplasm)
   Genes: I2H8Y0_TETBL

204. UTP-glucose-1-phosphate uridylyltransferase (reversible) (arm)
   diphosphate + UDP-D-glucose → pmet_r_1084_REV  (cytoplasm)
   Genes: I2H8W1_TETBL or I2H722_TETBL

205. UTP-glucose-1-phosphate uridylyltransferase (reversible) (No1)
   4.3745e-05 prot_I2H8W1 + pmet_r_1084_REV → D-glucose 1-phosphate + H+ + UTP  (cytoplasm)
   Genes: I2H8W1_TETBL

206. UDP-N-acetylglucosamine diphosphorylase, EC 2.7.7.23
   H+ + N-acetyl-alpha-D-glucosamine 1-phosphate + UTP → diphosphate + UDP-N-acetyl-alpha-D-glucosamine  (cytoplasm)
   Genes: I2GZJ6_TETBL

207. UDP-N-acetylglucosamine diphosphorylase (reversible), EC 2.7.7.23
   diphosphate + UDP-N-acetyl-alpha-D-glucosamine → H+ + N-acetyl-alpha-D-glucosamine 1-phosphate + UTP  (cytoplasm)
   Genes: I2GZJ6_TETBL

208. phosphoacetylglucosamine mutase (reversible) (No1)
   N-acetyl-alpha-D-glucosamine 1-phosphate + 9.4482e-05 prot_I2H6P3 → N-acetyl-D-glucosamine 6-phosphate  (cytoplasm)
   Genes: I2H6P3_TETBL

209. phosphoacetylglucosamine mutase (No1)
   N-acetyl-D-glucosamine 6-phosphate + 9.4482e-05 prot_I2H6P3 → N-acetyl-alpha-D-glucosamine 1-phosphate  (cytoplasm)
   Genes: I2H6P3_TETBL

210. mevalonate kinase (UTP) (No1)
   (R)-mevalonate + UTP + 1.2684e-05 prot_I2H2M4 → (R)-5-phosphomevalonic acid + H+ + UDP  (cytoplasm)
   Genes: I2H2M4_TETBL

211. UTP-glucose-1-phosphate uridylyltransferase (reversible) (No2)
   4.3745e-05 prot_I2H722 + pmet_r_1084_REV → D-glucose 1-phosphate + H+ + UTP  (cytoplasm)
   Genes: I2H722_TETBL

212. UTP-glucose-1-phosphate uridylyltransferase (No2)
   pmet_r_1084 + 6.9444e-06 prot_I2H722 → diphosphate + UDP-D-glucose  (cytoplasm)
   Genes: I2H722_TETBL

213. phosphofructokinase (No2)
   pmet_r_0886 + 7.7809e-07 prot_I2H6V8 → ADP + D-fructose 1,6-bisphosphate + H+  (cytoplasm)
   Genes: I2H6V8_TETBL

214. phosphoglycerate mutase (reversible) (No2)
   5.2411e-07 prot_I2H153 + pmet_r_0893_REV → 3-phosphonato-D-glycerate(3-)  (cytoplasm)
   Genes: I2H153_TETBL

215. malate dehydrogenase, cytoplasmic (reversible), EC 1.1.1.37
   H+ + NADH + oxaloacetate → (S)-malate + NAD  (cytoplasm)
   Genes: I2GWR7_TETBL

216. fumarase, cytoplasmic (reversible), EC 4.2.1.2
   (S)-malate → fumarate + H2O  (cytoplasm)
   Genes: I2GWK1_TETBL or I2H6P5_TETBL

217. argininosuccinate lyase (reversible), EC 4.3.2.1
   fumarate + L-arginine → (N(omega)-L-arginino)succinic acid  (cytoplasm)
   Genes: I2H682_TETBL or I2H683_TETBL

218. argininosuccinate synthase (reversible), EC 6.3.4.5
   (N(omega)-L-arginino)succinic acid + AMP + diphosphate + H+ → ATP + L-aspartate + L-citrulline  (cytoplasm)
   Genes: I2H1W7_TETBL

219. phosphoribosyl amino imidazolesuccinocarbozamide synthetase, EC 6.3.2.6
   ATP + L-aspartate + phosphoribosyl-carboxy-aminoimidazole → 5'-phosphoribosyl-4-(N-succinocarboxamide)-5-aminoimidazole + ADP + H+ + phosphate  (cytoplasm)
   Genes: I2H6M6_TETBL

220. adenylosuccinate lyase (AICAR) (No1)
   5'-phosphoribosyl-4-(N-succinocarboxamide)-5-aminoimidazole + 0.00015964 prot_I2GWW9 → AICAR + fumarate  (cytoplasm)
   Genes: I2GWW9_TETBL

221. phosphoribosylaminoimidazolecarboxamide formyltransferase, EC 2.1.2.3, 3.5.4.10
   10-formyl-THF + AICAR → phosphoribosyl-formamido-carboxamide + THF  (cytoplasm)
   Genes: I2H7H6_TETBL or I2H046_TETBL

222. adenylosuccinate lyase (reversible) (No1)
   AMP + fumarate + 0.00015964 prot_I2GWW9 → adenylo-succinate  (cytoplasm)
   Genes: I2GWW9_TETBL

223. adenylosuccinate lyase (No1)
   adenylo-succinate + 0.00015964 prot_I2GWW9 → AMP + fumarate  (cytoplasm)
   Genes: I2GWW9_TETBL

224. aspartate kinase (No1)
   ATP + L-aspartate + 1.2237e-06 prot_I2H3G3 → 4-phospho-L-aspartate + ADP  (cytoplasm)
   Genes: I2H3G3_TETBL

225. aspartate-semialdehyde dehydrogenase, EC 1.2.1.11
   4-phospho-L-aspartate + H+ + NADPH → L-aspartate 4-semialdehyde + NADP(+) + phosphate  (cytoplasm)
   Genes: I2H7Q6_TETBL

226. homoserine dehydrogenase (NADH) (No1)
   H+ + L-aspartate 4-semialdehyde + NADH + 1.2302e-05 prot_I2H587 → L-homoserine + NAD  (cytoplasm)
   Genes: I2H587_TETBL

227. homoserine dehydrogenase (NADP) (No1)
   H+ + L-aspartate 4-semialdehyde + NADPH + 1.2302e-05 prot_I2H587 → L-homoserine + NADP(+)  (cytoplasm)
   Genes: I2H587_TETBL

228. arginase (No1)
   H2O + L-arginine + 5.1728e-07 prot_I2GYR4 → ornithine + urea  (cytoplasm)
   Genes: I2GYR4_TETBL

229. ornithine carbamoyltransferase, EC 2.1.3.3
   carbamoyl phosphate + ornithine → H+ + L-citrulline + phosphate  (cytoplasm)
   Genes: I2H3T2_TETBL

230. ornithine decarboxylase, EC 4.1.1.17
   H+ + ornithine → CO2 + putrescine  (cytoplasm)
   Genes: I2H5L5_TETBL

231. aspartate transaminase (reversible) (No2)
   4.8393e-07 prot_I2H8S6 + pmet_r_0216_REV → 2-oxoglutarate + L-aspartate  (cytoplasm)
   Genes: I2H8S6_TETBL

232. aspartate transaminase (No2)
   pmet_r_0216 + 8.6266e-07 prot_I2H8S6 → L-glutamate + oxaloacetate  (cytoplasm)
   Genes: I2H8S6_TETBL

233. phosphoserine phosphatase (L-serine), EC 3.1.3.3
   3-phospho-serine + H2O → L-serine + phosphate  (cytoplasm)
   Genes: I2GZM1_TETBL

234. phosphoribosylpyrophosphate amidotransferase (No1)
   H2O + L-glutamine + PRPP + 0.0023148 prot_I2H288 → 5-phosphoribosylamine + diphosphate + L-glutamate  (cytoplasm)
   Genes: I2H288_TETBL

235. S-adenosyl-methionine delta-24-sterol-c-methyltransferase (No1)
   S-adenosyl-L-methionine + zymosterol + 0.025253 prot_I2H2R9 → fecosterol + H+ + S-adenosyl-L-homocysteine  (cytoplasm)
   Genes: I2H2R9_TETBL

236. isopentenyl-diphosphate D-isomerase, EC 5.3.3.2
   isopentenyl diphosphate → prenyl diphosphate(3-)  (cytoplasm)
   Genes: I2GYQ9_TETBL

237. isopentenyl-diphosphate D-isomerase (reversible), EC 5.3.3.2
   prenyl diphosphate(3-) → isopentenyl diphosphate  (cytoplasm)
   Genes: I2GYQ9_TETBL

238. mevalonate kinase (ctp) (No1)
   (R)-mevalonate + CTP + 1.2684e-05 prot_I2H2M4 → (R)-5-phosphomevalonic acid + CDP + H+  (cytoplasm)
   Genes: I2H2M4_TETBL

239. nucleoside diphosphate kinase (No1)
   ATP + CDP + 1.3323e-07 prot_I2GUT2 → ADP + CTP  (cytoplasm)
   Genes: I2GUT2_TETBL

240. mevalonate kinase (gtp) (No1)
   (R)-mevalonate + GTP + 1.2684e-05 prot_I2H2M4 → (R)-5-phosphomevalonic acid + GDP + H+  (cytoplasm)
   Genes: I2H2M4_TETBL

241. acetyl-CoA synthetase (No2)
   pmet_r_0112 + 4.1708e-06 prot_I2H431 → acetyl-CoA + AMP + diphosphate  (cytoplasm)
   Genes: I2H431_TETBL

242. L-aminoadipate-semialdehyde dehydrogenase (NADPH), EC 1.2.1.31, 1.2.1.95, 2.7.8.7
   ATP + H+ + L-2-aminoadipate + NADPH → AMP + diphosphate + L-allysine + NADP(+)  (cytoplasm)
   Genes: I2H7T5_TETBL and I2GZH8_TETBL

243. mitochondrial alcohol dehydrogenase, EC 1.1.1.1
   acetaldehyde + H+ + NADH → ethanol + NAD  (mitochondrion)
   Genes: I2H4U6_TETBL or I2H8S2_TETBL or I2H4U6_TETBL

244. aldehyde dehydrogenase (2-methylbutanol, NAD), EC 1.1.1.1
   2-methylbutanal + H+ + NADH → 2-methylbutanol + NAD  (mitochondrion)
   Genes: I2H4U6_TETBL or I2H8S2_TETBL or I2H4U6_TETBL

245. aldehyde dehydrogenase (2-phenylethanol, NAD), EC 1.1.1.1
   H+ + NADH + phenylacetaldehyde → 2-phenylethanol + NAD  (mitochondrion)
   Genes: I2H4U6_TETBL or I2H8S2_TETBL or I2H4U6_TETBL

246. aldehyde dehydrogenase (2-phenylethanol, NADP), EC 1.1.1.2
   H+ + NADPH + phenylacetaldehyde → 2-phenylethanol + NADP(+)  (cytoplasm)
   Genes: I2GWF4_TETBL or I2GVC0_TETBL

247. aldehyde dehydrogenase (acetylaldehyde, NAD), EC 1.2.1.5
   acetaldehyde + H2O + NAD → acetate + 2 H+ + NADH  (mitochondrion)
   Genes: I2H5S2_TETBL

248. acetyl-CoA synthetase (arm)
   acetate + ATP + CoA → pmet_r_0113  (mitochondrion)
   Genes: I2H7P1_TETBL or I2H431_TETBL

249. acetyl-CoA synthetase (No1)
   4.1708e-06 prot_I2H7P1 [cytoplasm] + pmet_r_0113 [mitochondrion] → acetyl-CoA [mitochondrion] + AMP [mitochondrion] + diphosphate [mitochondrion]
   Genes: I2H7P1_TETBL

250. acetyl-CoA C-acetyltransferase, EC 2.3.1.9
   2 acetyl-CoA → acetoacetyl-CoA + CoA  (mitochondrion)
   Genes: I2GV12_TETBL

251. acetyl-CoA C-acetyltransferase (reversible), EC 2.3.1.9
   acetoacetyl-CoA + CoA → 2 acetyl-CoA  (mitochondrion)
   Genes: I2GV12_TETBL

252. citrate synthase, EC 2.3.3.1
   acetyl-CoA + H2O + oxaloacetate → citrate + CoA + H+  (mitochondrion)
   Genes: I2H3H6_TETBL or I2H1R7_TETBL

253. citrate to cis-aconitate(3-) (arm)
   citrate → pmet_r_0302  (mitochondrion)
   Genes: I2H0B0_TETBL or I2H9K6_TETBL

254. citrate to cis-aconitate(3-) (No1)
   1.382e-10 prot_I2H0B0 [cytoplasm] + pmet_r_0302 [mitochondrion] → cis-aconitate [mitochondrion] + H2O [mitochondrion]
   Genes: I2H0B0_TETBL

255. cis-aconitate(3-) to isocitrate (arm)
   cis-aconitate + H2O → pmet_r_0280  (mitochondrion)
   Genes: I2H0B0_TETBL or I2H9K6_TETBL

256. cis-aconitate(3-) to isocitrate (No1)
   pmet_r_0280 [mitochondrion] + 1.382e-10 prot_I2H0B0 [cytoplasm] → isocitrate [mitochondrion]
   Genes: I2H0B0_TETBL

257. isocitrate dehydrogenase (NAD+), EC 1.1.1.41
   isocitrate + NAD → 2-oxoglutarate + CO2 + NADH  (mitochondrion)
   Genes: I2GZG0_TETBL and I2GY64_TETBL

258. homocitrate synthase, EC 2.3.3.14
   2-oxoglutarate + acetyl-CoA + H2O → CoA + H+ + homocitrate  (mitochondrion)
   Genes: I2GW85_TETBL

259. 2-methylcitrate dehydratase, EC 4.2.1.36
   homocitrate → but-1-ene-1,2,4-tricarboxylic acid + H2O  (mitochondrion)
   Genes: I2GUZ4_TETBL

260. 2-methylcitrate dehydratase (reversible), EC 4.2.1.36
   but-1-ene-1,2,4-tricarboxylic acid + H2O → homocitrate  (mitochondrion)
   Genes: I2GUZ4_TETBL

261. homoacontinate hydratase (arm)
   but-1-ene-1,2,4-tricarboxylic acid + H2O → pmet_r_0542  (mitochondrion)
   Genes: I2H0B0_TETBL or I2GUZ4_TETBL or I2H9K6_TETBL

262. homoacontinate hydratase (No1)
   0.00037037 prot_I2H0B0 [cytoplasm] + pmet_r_0542 [mitochondrion] → homoisocitrate [mitochondrion]
   Genes: I2H0B0_TETBL

263. homoisocitrate dehydrogenase, EC 1.1.1.87
   homoisocitrate + NAD → 2-oxoadipic acid + CO2 + H+ + NADH  (mitochondrion)
   Genes: I2GZ68_TETBL

264. homoacontinate hydratase (reversible) (arm)
   homoisocitrate → pmet_r_0542_REV  (mitochondrion)
   Genes: I2H0B0_TETBL or I2GUZ4_TETBL or I2H9K6_TETBL

265. homoacontinate hydratase (reversible) (No1)
   1.382e-10 prot_I2H0B0 [cytoplasm] + pmet_r_0542_REV [mitochondrion] → but-1-ene-1,2,4-tricarboxylic acid [mitochondrion] + H2O [mitochondrion]
   Genes: I2H0B0_TETBL

266. homoacontinate hydratase (reversible) (No2)
   1.382e-10 prot_I2GUZ4 [cytoplasm] + pmet_r_0542_REV [mitochondrion] → but-1-ene-1,2,4-tricarboxylic acid [mitochondrion] + H2O [mitochondrion]
   Genes: I2GUZ4_TETBL

267. homoacontinate hydratase (reversible) (No3)
   1.382e-10 prot_I2H9K6 [cytoplasm] + pmet_r_0542_REV [mitochondrion] → but-1-ene-1,2,4-tricarboxylic acid [mitochondrion] + H2O [mitochondrion]
   Genes: I2H9K6_TETBL

268. homoacontinate hydratase (No2)
   pmet_r_0542 [mitochondrion] + 0.00037037 prot_I2GUZ4 [cytoplasm] → homoisocitrate [mitochondrion]
   Genes: I2GUZ4_TETBL

269. homoacontinate hydratase (No3)
   0.00037037 prot_I2H9K6 [cytoplasm] + pmet_r_0542 [mitochondrion] → homoisocitrate [mitochondrion]
   Genes: I2H9K6_TETBL

270. isoleucine transaminase (arm)
   2-oxoglutarate + L-isoleucine → pmet_r_0664  (mitochondrion)
   Genes: I2H598_TETBL or I2GXJ8_TETBL

271. isoleucine transaminase (No1)
   2.584e-07 prot_I2H598 [cytoplasm] + pmet_r_0664 [mitochondrion] → (S)-3-methyl-2-oxopentanoate [mitochondrion] + L-glutamate [mitochondrion]
   Genes: I2H598_TETBL

272. isoleucine transaminase (reversible) (arm)
   (S)-3-methyl-2-oxopentanoate + L-glutamate → pmet_r_0664_REV  (mitochondrion)
   Genes: I2H598_TETBL or I2GXJ8_TETBL

273. isoleucine transaminase (reversible) (No1)
   2.584e-07 prot_I2H598 [cytoplasm] + pmet_r_0664_REV [mitochondrion] → 2-oxoglutarate [mitochondrion] + L-isoleucine [mitochondrion]
   Genes: I2H598_TETBL

274. L-erythro-4-hydroxyglutamate:2-oxoglutarate aminotransferase (No1)
   2-oxoglutarate [mitochondrion] + erythro-4-hydroxy-L-glutamic acid [mitochondrion] + 8.6266e-07 prot_I2H8S6 [cytoplasm] → 4-hydroxy-2-oxoglutarate [mitochondrion] + L-glutamate [mitochondrion]
   Genes: I2H8S6_TETBL

275. acteylornithine transaminase, EC 2.6.1.11
   2-acetamido-5-oxopentanoate + L-glutamate → 2-oxoglutarate + N(2)-acetyl-L-ornithine  (mitochondrion)
   Genes: I2H7G1_TETBL

276. leucine transaminase (arm)
   2-oxoglutarate + L-leucine → pmet_r_0700  (mitochondrion)
   Genes: I2H598_TETBL or I2GXJ8_TETBL

277. leucine transaminase (No1)
   3.0933e-07 prot_I2H598 [cytoplasm] + pmet_r_0700 [mitochondrion] → 4-methyl-2-oxopentanoate [mitochondrion] + L-glutamate [mitochondrion]
   Genes: I2H598_TETBL

278. leucine transaminase (reversible) (arm)
   4-methyl-2-oxopentanoate + L-glutamate → pmet_r_0700_REV  (mitochondrion)
   Genes: I2H598_TETBL or I2GXJ8_TETBL

279. leucine transaminase (reversible) (No1)
   2.584e-07 prot_I2H598 [cytoplasm] + pmet_r_0700_REV [mitochondrion] → 2-oxoglutarate [mitochondrion] + L-leucine [mitochondrion]
   Genes: I2H598_TETBL

280. oxoglutarate dehydrogenase (lipoamide) (No1)
   2-oxoglutarate [mitochondrion] + H+ [mitochondrion] + lipoamide [mitochondrion] + 4.2801e-07 prot_I2H308 [cytoplasm] + 4.2801e-07 prot_I2H4X9 [cytoplasm] + 4.2801e-07 prot_I2H7R0 [cytoplasm] → CO2 [mitochondrion] + S(8)-succinyldihydrolipoamide [mitochondrion]
   Genes: I2H7R0_TETBL and I2H308_TETBL and I2H4X9_TETBL

281. oxoglutarate dehydrogenase (dihydrolipoamide S-succinyltransferase) (No1)
   CoA [mitochondrion] + S(8)-succinyldihydrolipoamide [mitochondrion] + 3.0899e-07 prot_I2H308 [cytoplasm] + 3.0899e-07 prot_I2H4X9 [cytoplasm] + 3.0899e-07 prot_I2H7R0 [cytoplasm] → dihydrolipoamide [mitochondrion] + succinyl-CoA [mitochondrion]
   Genes: I2H7R0_TETBL and I2H308_TETBL and I2H4X9_TETBL

282. glycine-cleavage complex (lipoamide) (arm)
   dihydrolipoamide + NAD → pmet_r_0505  (mitochondrion)
   Genes: (I2H426_TETBL and I2H784_TETBL and I2H308_TETBL and I2H6V4_TETBL) or (I2H7R0_TETBL and I2H308_TETBL and I2H4X9_TETBL)

283. glycine-cleavage complex (lipoamide) (No1)
   3.0899e-07 prot_I2H308 [cytoplasm] + 3.0899e-07 prot_I2H426 [cytoplasm] + 3.0899e-07 prot_I2H6V4 [cytoplasm] + 3.0899e-07 prot_I2H784 [cytoplasm] + pmet_r_0505 [mitochondrion] → H+ [mitochondrion] + lipoamide [mitochondrion] + NADH [mitochondrion]
   Genes: I2H426_TETBL and I2H784_TETBL and I2H308_TETBL and I2H6V4_TETBL

284. glycine-cleavage complex (lipoamide) (No1)
   H+ [mitochondrion] + L-glycine [mitochondrion] + lipoamide [mitochondrion] + 4.2801e-07 prot_I2H308 [cytoplasm] + 4.2801e-07 prot_I2H426 [cytoplasm] + 4.2801e-07 prot_I2H6V4 [cytoplasm] + 4.2801e-07 prot_I2H784 [cytoplasm] → CO2 [mitochondrion] + S(8)-aminomethyldihydrolipoamide [mitochondrion]
   Genes: I2H426_TETBL and I2H784_TETBL and I2H308_TETBL and I2H6V4_TETBL

285. glycine-cleavage system (lipoamide) (No1)
   S(8)-aminomethyldihydrolipoamide [mitochondrion] + THF [mitochondrion] + 3.0899e-07 prot_I2H308 [cytoplasm] + 3.0899e-07 prot_I2H426 [cytoplasm] + 3.0899e-07 prot_I2H6V4 [cytoplasm] + 3.0899e-07 prot_I2H784 [cytoplasm] → 5,10-methylenetetrahydrofolate [mitochondrion] + ammonium [mitochondrion] + dihydrolipoamide [mitochondrion]
   Genes: I2H426_TETBL and I2H784_TETBL and I2H308_TETBL and I2H6V4_TETBL

286. glycine hydroxymethyltransferase (reversible) (arm)
   5,10-methylenetetrahydrofolate + H2O + L-glycine → pmet_r_0503_REV  (mitochondrion)
   Genes: I2H674_TETBL or I2H7C5_TETBL or I2H300_TETBL

287. glycine hydroxymethyltransferase (reversible) (No1)
   1.7581e-05 prot_I2H674 [cytoplasm] + pmet_r_0503_REV [mitochondrion] → L-serine [mitochondrion] + THF [mitochondrion]
   Genes: I2H674_TETBL

288. glycine hydroxymethyltransferase (arm)
   L-serine + THF → pmet_r_0503  (mitochondrion)
   Genes: I2H674_TETBL or I2H7C5_TETBL or I2H300_TETBL

289. glycine hydroxymethyltransferase (No1)
   1.8519e-05 prot_I2H674 [cytoplasm] + pmet_r_0503 [mitochondrion] → 5,10-methylenetetrahydrofolate [mitochondrion] + H2O [mitochondrion] + L-glycine [mitochondrion]
   Genes: I2H674_TETBL

290. glycine cleavage system (No1)
   L-glycine [mitochondrion] + NAD [mitochondrion] + THF [mitochondrion] + 3.0899e-07 prot_I2H308 [cytoplasm] + 3.0899e-07 prot_I2H426 [cytoplasm] + 3.0899e-07 prot_I2H6V4 [cytoplasm] + 3.0899e-07 prot_I2H784 [cytoplasm] → 5,10-methylenetetrahydrofolate [mitochondrion] + ammonium [mitochondrion] + CO2 [mitochondrion] + NADH [mitochondrion]
   Genes: I2H426_TETBL and I2H784_TETBL and I2H308_TETBL and I2H6V4_TETBL

291. glycine-cleavage complex (lipoylprotein) (No1)
   H+ [mitochondrion] + L-glycine [mitochondrion] + lipoylprotein [mitochondrion] + 3.0899e-07 prot_I2H308 [cytoplasm] + 3.0899e-07 prot_I2H426 [cytoplasm] + 3.0899e-07 prot_I2H6V4 [cytoplasm] + 3.0899e-07 prot_I2H784 [cytoplasm] → CO2 [mitochondrion] + S(8)-aminomethyldihydrolipoylprotein [mitochondrion]
   Genes: I2H426_TETBL and I2H784_TETBL and I2H308_TETBL and I2H6V4_TETBL

292. glycine-cleavage complex (lipoylprotein) (No1)
   S(8)-aminomethyldihydrolipoylprotein [mitochondrion] + THF [mitochondrion] + 3.0899e-07 prot_I2H308 [cytoplasm] + 3.0899e-07 prot_I2H426 [cytoplasm] + 3.0899e-07 prot_I2H6V4 [cytoplasm] + 3.0899e-07 prot_I2H784 [cytoplasm] → 5,10-methylenetetrahydrofolate [mitochondrion] + ammonium [mitochondrion] + dihydrolipoylprotein [mitochondrion]
   Genes: I2H426_TETBL and I2H784_TETBL and I2H308_TETBL and I2H6V4_TETBL

293. glycine-cleavage complex (lipoylprotein) (No1)
   dihydrolipoylprotein [mitochondrion] + NAD [mitochondrion] + 3.0899e-07 prot_I2H308 [cytoplasm] + 3.0899e-07 prot_I2H426 [cytoplasm] + 3.0899e-07 prot_I2H6V4 [cytoplasm] + 3.0899e-07 prot_I2H784 [cytoplasm] → H+ [mitochondrion] + lipoylprotein [mitochondrion] + NADH [mitochondrion]
   Genes: I2H426_TETBL and I2H784_TETBL and I2H308_TETBL and I2H6V4_TETBL

294. glycine hydroxymethyltransferase (No2)
   1.8519e-05 prot_I2H7C5 [cytoplasm] + pmet_r_0503 [mitochondrion] → 5,10-methylenetetrahydrofolate [mitochondrion] + H2O [mitochondrion] + L-glycine [mitochondrion]
   Genes: I2H7C5_TETBL

295. glycine hydroxymethyltransferase (No3)
   1.8519e-05 prot_I2H300 [cytoplasm] + pmet_r_0503 [mitochondrion] → 5,10-methylenetetrahydrofolate [mitochondrion] + H2O [mitochondrion] + L-glycine [mitochondrion]
   Genes: I2H300_TETBL

296. glycine hydroxymethyltransferase (reversible) (No2)
   1.7581e-05 prot_I2H7C5 [cytoplasm] + pmet_r_0503_REV [mitochondrion] → L-serine [mitochondrion] + THF [mitochondrion]
   Genes: I2H7C5_TETBL

297. glycine hydroxymethyltransferase (reversible) (No3)
   1.7581e-05 prot_I2H300 [cytoplasm] + pmet_r_0503_REV [mitochondrion] → L-serine [mitochondrion] + THF [mitochondrion]
   Genes: I2H300_TETBL

298. glycine-cleavage complex (lipoamide) (No2)
   3.0899e-07 prot_I2H308 [cytoplasm] + pmet_r_0505 [mitochondrion] + 3.0899e-07 prot_I2H4X9 [cytoplasm] + 3.0899e-07 prot_I2H7R0 [cytoplasm] → H+ [mitochondrion] + lipoamide [mitochondrion] + NADH [mitochondrion]
   Genes: I2H7R0_TETBL and I2H308_TETBL and I2H4X9_TETBL

299. succinate-CoA ligase (ADP-forming) (No1)
   ADP [mitochondrion] + phosphate [mitochondrion] + succinyl-CoA [mitochondrion] + 1.382e-06 prot_I2GY62 [cytoplasm] + 1.382e-06 prot_I2H247 [cytoplasm] → ATP [mitochondrion] + CoA [mitochondrion] + succinate [mitochondrion]
   Genes: I2H247_TETBL and I2GY62_TETBL

300. succinate dehydrogenase (ubiquinone-6) (No1)
   succinate [mitochondrion] + ubiquinone-6 [mitochondrion] + 1.6633e-06 prot_I2GXD6 [cytoplasm] + 1.6633e-06 prot_I2H497 [cytoplasm] + 1.6633e-06 prot_I2H7H7 [cytoplasm] + 1.6633e-06 prot_I2H7N6 [cytoplasm] → fumarate [mitochondrion] + ubiquinol-6 [mitochondrion]
   Genes: I2H7N6_TETBL and I2GXD6_TETBL and I2H7H7_TETBL and I2H497_TETBL

301. fumarase, EC 4.2.1.2
   fumarate + H2O → (S)-malate  (mitochondrion)
   Genes: I2GWK1_TETBL or I2H6P5_TETBL

302. malate dehydrogenase, EC 1.1.1.37
   (S)-malate + NAD → H+ + NADH + oxaloacetate  (mitochondrion)
   Genes: I2H0J9_TETBL

303. 2-methylcitrate synthase, EC 2.3.3.1
   H2O + oxaloacetate + propionyl-CoA → 2-methylcitrate + CoA + H+  (mitochondrion)
   Genes: I2H1R7_TETBL

304. malate dehydrogenase (reversible), EC 1.1.1.37
   H+ + NADH + oxaloacetate → (S)-malate + NAD  (mitochondrion)
   Genes: I2H0J9_TETBL

305. fumarase (reversible), EC 4.2.1.2
   (S)-malate → fumarate + H2O  (mitochondrion)
   Genes: I2GWK1_TETBL or I2H6P5_TETBL

306. succinate dehydrogenase (ubiquinone-6) (reversible) (No1)
   fumarate [mitochondrion] + ubiquinol-6 [mitochondrion] + 4.6296e-06 prot_I2GXD6 [cytoplasm] + 4.6296e-06 prot_I2H497 [cytoplasm] + 4.6296e-06 prot_I2H7H7 [cytoplasm] + 4.6296e-06 prot_I2H7N6 [cytoplasm] → succinate [mitochondrion] + ubiquinone-6 [mitochondrion]
   Genes: I2H7N6_TETBL and I2GXD6_TETBL and I2H7H7_TETBL and I2H497_TETBL

307. aspartate transaminase (No1)
   L-glutamate [mitochondrion] + oxaloacetate [mitochondrion] + 4.8393e-07 prot_I2H8S6 [cytoplasm] → 2-oxoglutarate [mitochondrion] + L-aspartate [mitochondrion]
   Genes: I2H8S6_TETBL

308. valine transaminase, mitochondiral (arm)
   2-oxoglutarate + L-valine → pmet_r_1088  (mitochondrion)
   Genes: I2H598_TETBL or I2GXJ8_TETBL

309. valine transaminase, mitochondiral (No1)
   2.2474e-07 prot_I2H598 [cytoplasm] + pmet_r_1088 [mitochondrion] → 3-methyl-2-oxobutanoate [mitochondrion] + L-glutamate [mitochondrion]
   Genes: I2H598_TETBL

310. valine transaminase, mitochondiral (reversible) (arm)
   3-methyl-2-oxobutanoate + L-glutamate → pmet_r_1088_REV  (mitochondrion)
   Genes: I2H598_TETBL or I2GXJ8_TETBL

311. valine transaminase, mitochondiral (reversible) (No1)
   2.584e-07 prot_I2H598 [cytoplasm] + pmet_r_1088_REV [mitochondrion] → 2-oxoglutarate [mitochondrion] + L-valine [mitochondrion]
   Genes: I2H598_TETBL

312. valine transaminase, mitochondiral (reversible) (No2)
   2.584e-07 prot_I2GXJ8 [cytoplasm] + pmet_r_1088_REV [mitochondrion] → 2-oxoglutarate [mitochondrion] + L-valine [mitochondrion]
   Genes: I2GXJ8_TETBL

313. N-acteylglutamate synthase (arm)
   acetyl-CoA + L-glutamate → pmet_r_0761  (mitochondrion)
   Genes: I2H126_TETBL or I2H0J2_TETBL

314. N-acteylglutamate synthase (No1)
   pmet_r_0761 [mitochondrion] + 1.1273e-06 prot_I2H126 [cytoplasm] → CoA [mitochondrion] + H+ [mitochondrion] + N-acetyl-L-glutamate [mitochondrion]
   Genes: I2H126_TETBL

315. acetylglutamate kinase, EC 1.2.1.38, 2.7.2.8
   ATP + N-acetyl-L-glutamate → ADP + N-acetyl-L-gamma-glutamyl phosphate  (mitochondrion)
   Genes: I2H1L3_TETBL

316. N-acetyl-g-glutamyl-phosphate reductase, EC 1.2.1.38, 2.7.2.8
   H+ + N-acetyl-L-gamma-glutamyl phosphate + NADPH → 2-acetamido-5-oxopentanoate + NADP(+) + phosphate  (mitochondrion)
   Genes: I2H1L3_TETBL

317. aldehyde dehydrogenase (acetylaldehyde, NADP), EC 1.2.1.5
   acetaldehyde + H2O + NADP(+) → acetate + 2 H+ + NADPH  (mitochondrion)
   Genes: I2H5S2_TETBL

318. aldehyde dehydrogenase (indole-3-acetaldehyde, NADP), EC 1.2.1.5
   H2O + indol-3-ylacetaldehyde + NADP(+) → 2 H+ + indole-3-acetate + NADPH  (mitochondrion)
   Genes: I2H5S2_TETBL

319. isocitrate dehydrogenase (arm)
   isocitrate + NADP(+) → pmet_r_2131  (mitochondrion)
   Genes: I2H0P2_TETBL or I2GWT9_TETBL

320. isocitrate dehydrogenase (No1)
   4.7646e-06 prot_I2H0P2 [cytoplasm] + pmet_r_2131 [mitochondrion] → 2-oxoglutarate [mitochondrion] + CO2 [mitochondrion] + NADPH [mitochondrion]
   Genes: I2H0P2_TETBL

Subsystem: Biosynthesis of antibiotics